Redox homeostasis > glutathione-based redox regulation > glutathione S-transferase activities > class tau glutathione S-transferase
Triticum aestivum, MapMan bin assignment (PLAZA 5.0)

Identifier: 10.3.3.3
Parent bin: Redox homeostasis > glutathione-based redox regulation > glutathione S-transferase activities

Genes assigned to this bin (201):
LOC123067933, LOC123107949, LOC123066628, LOC123170383, LOC123152924, LOC123066245, LOC123132399, LOC123136461, LOC123075686, LOC123050746, LOC123059826, LOC123135039, LOC123181399, LOC123055635, LOC123091347, LOC123059391, LOC123066381, LOC123168242, LOC123168658, LOC123067927, LOC123154315, LOC123054874, LOC123075638, LOC123191137, LOC123072462,
LOC123042648, LOC123177276, LOC123181392, LOC123103131, LOC123190713, LOC123176148, LOC123169007, TraesCS1D03G0034400, LOC123136460, LOC123072482, TraesCS3A03G0896800, LOC542994, TraesCS5D03G0952400, LOC123065990, LOC123084194, LOC123181396, LOC123181403, LOC123098663, LOC123176176, LOC123066248, LOC123075442, LOC542993, LOC123042321, LOC123050547, LOC123067566,
LOC123123846, LOC123187758, LOC123151091, TraesCS7A03G0135300, LOC123106989, LOC123125680, LOC123063159, LOC123042868, LOC543345, LOC123161114, LOC123186666, LOC123123822, LOC123162322, LOC123075294, LOC123075633, LOC123153182, LOC123120407, LOC123072460, LOC123042869, LOC123098075, LOC123124732, LOC123066621, TraesCS3B03G1431300, LOC123064358, LOC123168278,
LOC123072490, TraesCS1D03G0034100, LOC123169484, LOC123049460, LOC123067457, LOC123152522, TraesCS7A03G0306500, LOC123049427, LOC123123837, LOC123111325, LOC123083424, LOC123107773, LOC123075032, LOC123065572, LOC123083239, LOC123042649, LOC123072060, LOC123125737, LOC123155707, LOC123117115, LOC123075648, LOC123049437, LOC123075292, LOC123072659, LOC123143965,
LOC123181397, TraesCS2B03G1334300, LOC123058829, LOC123059386, LOC123116918, LOC123088395, LOC123125500, LOC123168221, LOC123075642, LOC123136463, LOC123181394, TraesCS3A03G1018600, TraesCS1A03G0502900, LOC542992, TraesCS2D03G1290000, LOC123162490, LOC123170685, LOC123186513, LOC123181393, LOC123075644, LOC123123831, LOC123157431, LOC123125947, LOC123050743, LOC123182017,
LOC123066619, LOC123091355, LOC123077625, TraesCS2B03G0589200, LOC123115468, LOC123058064, TraesCS2A03G1323900, LOC123181402, LOC123066627, LOC542991, LOC123106378, LOC123075678, LOC123059064, LOC123042870, LOC123095001, LOC123088398, LOC123136473, LOC123066604, LOC123083297, LOC101290599, LOC123075288, LOC123125634, LOC123152656, TraesCS2A03G1323500, LOC123075634,
TraesCS7B03G0154400, LOC123075291, LOC123188399, LOC123081538, LOC123123838, LOC123059200, TraesCS5A03G0618400, LOC123049448, LOC123083518, LOC123132741, LOC123074672, TraesCS4A03G1069200, LOC123066618, LOC123146974, LOC123091339, LOC123186665, LOC123119188, LOC101290600, LOC123049416, LOC123080845, LOC123073694, LOC123083427, LOC123089268, LOC123143964, LOC123151973,
LOC123168062, LOC123119187, LOC123061821, LOC123116109, LOC123049405, LOC123075627, LOC123075623, LOC123185485, LOC123093209, LOC123169443, LOC123066616, LOC123075290, TraesCS1B03G0574500, LOC123052522, LOC123091330, LOC123050742, LOC123066617, LOC123150619, TraesCS3A03G1145400, LOC123116306, LOC123162113, LOC123166146, LOC123075635, LOC123152392, LOC123059062,
LOC123149203
